tRNA modification in Geodermatophilus obscurus DSM 43160

Genome GCF_000025345.1 (Actinomycetota); 26 of 67 orthologous groups present.

- DusA, tRNA-dihydrouridine synthase (COG0042; EC 1.3.1.91): GOBS_RS08240 (WP_041242027.1, 390 aa)
  (1) 5,6-dihydrouridine(20) in tRNA + NADP(+) = uridine(20) in tRNA + NADPH + H(+). (2) 5,6-dihydrouridine(20) in tRNA + NAD(+) = uridine(20) in tRNA + NADH + H(+)
- MiaA, tRNA A37 N6-isopentenylltransferase MiaA (COG0324; EC 2.5.1.75): GOBS_RS19040 (WP_012949902.1, 306 aa)
  adenosine(37) in tRNA + dimethylallyl diphosphate = N(6)-dimethylallyladenosine(37) in tRNA + diphosphate
- MiaB, tRNA A37 methylthiotransferase MiaB (COG0621; EC 2.8.4.3): GOBS_RS19055 (WP_012949905.1, 483 aa), GOBS_RS19190 (WP_012949932.1, 475 aa)
  N(6)-dimethylallyladenosine(37) in tRNA + (sulfur carrier)-SH + AH2 + 2 S-adenosyl-L-methionine = 2-methylsulfanyl-N(6)-dimethylallyladenosine(37) in tRNA + (sulfur carrier)-H + 5'-deoxyadenosine + L-methionine + A + S-adenosyl-L-homocysteine + 2 H(+)
- TsaB, tRNA A37 threonylcarbamoyladenosine modification protein TsaB (COG1214): GOBS_RS21810 (WP_012950432.1, 212 aa)
- TsaC, tRNA A37 threonylcarbamoyladenosine synthetase subunit TsaC/SUA5/YrdC (COG0009; EC 2.7.7.87): GOBS_RS20255 (WP_041241601.1, 218 aa)
  L-threonine + hydrogencarbonate + ATP = L-threonylcarbamoyladenylate + diphosphate + H2O
- TsaD, tRNA A37 threonylcarbamoyltransferase TsaD (COG0533; EC 2.3.1.234): GOBS_RS21800 (WP_012950430.1, 345 aa)
  L-threonylcarbamoyladenylate + adenosine(37) in tRNA = N(6)-L-threonylcarbamoyladenosine(37) in tRNA + AMP + H(+)
- TsaE, tRNA A37 threonylcarbamoyladenosine biosynthesis protein TsaE (COG0802): GOBS_RS21820 (WP_041241621.1, 151 aa)
- TrmD, tRNA G37 N-methylase TrmD (COG0336; EC 2.1.1.228): GOBS_RS19535 (WP_012949996.1, 246 aa)
  guanosine(37) in tRNA + S-adenosyl-L-methionine = N(1)-methylguanosine(37) in tRNA + S-adenosyl-L-homocysteine + H(+)
- MnmA, tRNA U34 2-thiouridine synthase MnmA/TrmU, contains the PP-loop ATPase domain (COG0482; EC 2.8.1.13): GOBS_RS19970 (WP_012950078.1, 357 aa)
  S-sulfanyl-L-cysteinyl-[protein] + uridine(34) in tRNA + AH2 + ATP = 2-thiouridine(34) in tRNA + L-cysteinyl-[protein] + A + AMP + diphosphate + H(+)
- PcnB, tRNA nucleotidyltransferase/poly(A) polymerase (COG0617; EC 2.7.7.72): GOBS_RS24895 (WP_012951029.1, 487 aa)
  a tRNA precursor + 2 CTP + ATP = a tRNA with a 3' CCA end + 3 diphosphate
- QueA, S-adenosylmethionine:tRNA-ribosyltransferase-isomerase (queuine synthetase) (COG0809; EC 2.4.99.17): GOBS_RS02655 (WP_012946752.1, 339 aa)
  7-aminomethyl-7-carbaguanosine(34) in tRNA + S-adenosyl-L-methionine = epoxyqueuosine(34) in tRNA + adenine + L-methionine + 2 H(+)
- Gcd14, tRNA A58 N-methylase Trm61 (COG2519; EC 2.1.1.220): GOBS_RS13075 (WP_012948745.1, 296 aa)
  adenosine(58) in tRNA + S-adenosyl-L-methionine = N(1)-methyladenosine(58) in tRNA + S-adenosyl-L-homocysteine + H(+)
- SpoU, tRNA G18 (ribose-2'-O)-methylase SpoU (COG0566; EC 2.1.1.34): GOBS_RS03280 (WP_012946874.1, 319 aa), GOBS_RS04100 (WP_012947031.1, 269 aa), GOBS_RS14830 (WP_012949076.1, 261 aa), GOBS_RS19420 (WP_012949974.1, 213 aa)
  guanosine(18) in tRNA + S-adenosyl-L-methionine = 2'-O-methylguanosine(18) in tRNA + S-adenosyl-L-homocysteine + H(+)
- TadA, tRNA(Arg) A34 adenosine deaminase TadA (COG0590; EC 3.5.4.33): GOBS_RS02355 (WP_012946694.1, 154 aa), GOBS_RS04285 (WP_012947068.1, 165 aa), GOBS_RS16920 (WP_012949480.1, 157 aa)
  adenosine(34) in tRNA + H2O + H(+) = inosine(34) in tRNA + NH4(+)
- RluF, tRNA(Tyr)-35 pseudouridylate synthase RluF (COG1187): GOBS_RS14580 (WP_012949029.1, 280 aa)
- TilS, tRNA(Ile)-lysidine synthase TilS/MesJ or tRNA-C32 2-thiocytidine synthase TtcA (COG0037; EC 6.3.4.19;EC 2.8.1.-): GOBS_RS03075 (WP_012946835.1, 341 aa)
  cytidine(34) in tRNA(Ile2) + L-lysine + ATP = lysidine(34) in tRNA(Ile2) + AMP + diphosphate + H(+)
- Trm4, tRNA-C34 or C48 C5-methylase Trm4/Trm9 (COG0144; EC:2.1.1.229;EC 2.1.1.-): GOBS_RS15240 (WP_012949155.1, 460 aa)
  5-(carboxymethyl)uridine(34) in tRNA + S-adenosyl-L-methionine = 5-(2-methoxy-2-oxoethyl)uridine(34) in tRNA + S-adenosyl-L-homocysteine
- TrmA, tRNA/tmRNA/rRNA uracil-C5-methylase, TrmA/RlmC/RlmD family (COG2265; EC 2.1.1.35;EC 2.1.1.189;EC 2.1.1.190): GOBS_RS09230 (WP_012948021.1, 440 aa), GOBS_RS21795 (WP_012950429.1, 407 aa)
  uridine(54) in tRNA + S-adenosyl-L-methionine = 5-methyluridine(54) in tRNA + S-adenosyl-L-homocysteine + H(+); uridine(747) in 23S rRNA + S-adenosyl-L-methionine = 5-methyluridine(747) in 23S rRNA + S-adenosyl-L-homocysteine + H(+); uridine(1939) in 23S rRNA + S-adenosyl-L-methionine = 5-methyluridine(1939) in 23S rRNA + S-adenosyl-L-homocysteine + H(+)
- Dcm, tRNA-C38 C5-methylase DNMT2/TRDMT1 (COG0270; EC 2.1.1.204): GOBS_RS03750 (WP_012946966.1, 671 aa)
  cytidine(38) in tRNA + S-adenosyl-L-methionine = 5-methylcytidine(38) in tRNA + S-adenosyl-L-homocysteine + H(+)
- CmoB, tRNA-U34 carboxymethyltransferase CmoB (COG0500; EC 2.5.1.-): GOBS_RS05085 (WP_012947226.1, 341 aa), GOBS_RS22595 (WP_012950585.1, 290 aa)
- CmoM, tRNA-U34 5-carboxymethoxyuridine methylase CmoM (COG2227; EC:2.1.1.-): GOBS_RS00540 (WP_012946357.1, 363 aa), GOBS_RS01570 (WP_041241271.1, 235 aa), GOBS_RS11670 (WP_012948493.1, 258 aa), GOBS_RS14895 (WP_012949089.1, 210 aa), GOBS_RS16090 (WP_012949318.1, 252 aa), GOBS_RS22520 (WP_012950570.1, 281 aa), GOBS_RS23635 (WP_012950781.1, 233 aa), GOBS_RS24790 (WP_012951007.1, 201 aa)
- TapT, tRNA-U47 aminocarboxypropyltransferase TapT (COG1187; EC:2.5.1.25): GOBS_RS14580 (WP_012949029.1, 280 aa)
  a uridine in tRNA + S-adenosyl-L-methionine = a 3-[(3S)-3-amino-3-carboxypropyl]uridine in tRNA + S-methyl-5'-thioadenosine + H(+)
- TrmN6, tRNA1(Val) A37 N6-methylase TrmN6 (COG4123; EC 2.1.1.223): GOBS_RS16925 (WP_012949481.1, 336 aa)
  adenosine(37) in tRNA1(Val) + S-adenosyl-L-methionine = N(6)-methyladenosine(37) in tRNA1(Val) + S-adenosyl-L-homocysteine + H(+)
- TrmR, tRNA 5-hydroxyU34 O-methylase TrmR/YrrM (COG4122; EC 2.1.1.-): GOBS_RS02340 (WP_012946691.1, 220 aa), GOBS_RS05575 (WP_012947322.1, 216 aa), GOBS_RS17565 (WP_012949608.1, 235 aa)
- TruA, tRNA-U38,U39,U40 pseudouridine synthase TruA (COG0101; EC 5.4.99.12): GOBS_RS21905 (WP_243697571.1, 260 aa)
  uridine(38/39/40) in tRNA = pseudouridine(38/39/40) in tRNA
- TruB, tRNA-U55 pseudouridine synthase TruB (COG0130; EC 5.4.99.25): GOBS_RS19310 (WP_012949952.1, 304 aa)
  uridine(55) in tRNA = pseudouridine(55) in tRNA
Not found in this genome: MiaE (COG4445), TcdA (COG1179), Bud32 (COG3642), Pcc1 (COG2892), Trm11 (COG1041), TrmB (COG0220), MnmC (COG4121), MnmE (COG0486), MnmG (COG0445), QueC (COG0603), QueD (COG0720), QueE (COG0602), QueFC (COG0780), QueG (COG1600), CCA1 (COG1746), Cgi121 (COG1617), Pus10 (COG1258), SEN2 (COG1676), SelU (COG2603), Tan1 (COG1818), Tgt (COG0343), Thg1 (COG4021), TiaS (COG1571), TmcA (COG1444), TmcAL (COG1323), Trl1 (COG5324), Trm5 (COG2520), Trm7 (COG0293), TrmFO (COG1206), TrmJ (COG0565), TrmK (COG2384), TrmL (COG0219), TrmO (COG1720), TrmY (COG1901), Trm1 (COG1867), Trm10 (COG2419), Trm14 (COG0116), TruD (COG0585), Tyw1 (COG0731), Tyw3 (COG1590),  (COG2117)
